Type IV secretion system in Anabaena cylindrica PCC 7122

Genome GCF_000317695.1 (Cyanobacteriota); 2 of 18 orthologous groups present.

- VirB4, Type IV secretion system ATPase VirB4 (COG3451): ANACY_RS26105 (WP_015217238.1, 915 aa), ANACY_RS27975 (WP_015217602.1, 1078 aa), ANACY_RS29020 (WP_015364351.1, 959 aa), ANACY_RS29800 (WP_015217810.1, 361 aa)
- VirD4, Type IV secretion/DNA transfer system ATPase VirD4/TraG/TraD (COG3505): ANACY_RS27710 (WP_015217554.1, 621 aa), ANACY_RS28985 (WP_015364343.1, 576 aa)
Not found in this genome: VirB1 (COG6031), VirB2 (COG3838), VirB3 (COG3702), VirB5 (COG6032), VirB6 (COG3704), VirB7 (COG6033), VirB8 (COG3736), VirB9 (COG3504), VirB10 (COG2948), VirB11 (COG0630), VirD2 (COG3843), VirJ (COG3946), TraF (COG4959), TrbD (COG5268), TrbF (COG3701), TrbL (COG3846)
